Viral life cycle - HIV-1 - Glaciihabitans sp. INWT7
KEGG pathway gln03250
Organism: Glaciihabitans sp. INWT7 (Prokaryotes > Bacteria > Actinomycetota > Glaciihabitans)
Derived from the reference map by orthology, which does not show that the pathway is active here.
Class: Genetic Information Processing > Information processing in viruses

Genes:
* F1C58_00060: peptidylprolyl isomerase [K03767; EC 5.2.1.8]
